Chorismate biosynthesis in Gynuella sunshinyii YC6258

Class: Metabolic intermediate biosynthesis. Proteins placed by automatic annotation (unreviewed entries).

Sub-pathway: chorismate from D-erythrose 4-phosphate and phosphoenolpyruvate
Step 1 of 7: 3-deoxy-7-phosphoheptulonate synthase (EC 2.5.1.54). Genes: YC6258_03296 (A0A0C5VKX8)
  D-erythrose 4-phosphate + phosphoenolpyruvate + H2O = 7-phospho-2-dehydro-3-deoxy-D-arabino-heptonate + phosphate [RHEA:14717]
Step 2 of 7: 3-dehydroquinate synthase (EC 4.2.3.4). Genes: aroB (YC6258_01053, A0A0C5VFX5)
  7-phospho-2-dehydro-3-deoxy-D-arabino-heptonate = 3-dehydroquinate + phosphate [RHEA:21968]
Step 3 of 7: 3-dehydroquinate dehydratase (EC 4.2.1.10). Genes: aroQ (YC6258_02370, A0A0C5VM15)
  3-dehydroquinate = 3-dehydroshikimate + H2O [RHEA:21096]
Step 4 of 7: shikimate dehydrogenase (NADP(+)) (EC 1.1.1.25). Genes: aroE (YC6258_00602, A0A0C5VDQ0)
  shikimate + NADP(+) = 3-dehydroshikimate + NADPH + H(+) [RHEA:17737]
Step 5 of 7: shikimate kinase (EC 2.7.1.71). Genes: aroK (YC6258_01052, A0A0C5V0L4)
  shikimate + ATP = 3-phosphoshikimate + ADP + H(+) [RHEA:13121]
Step 6 of 7: 3-phosphoshikimate 1-carboxyvinyltransferase (EC 2.5.1.19). Genes: aroA (YC6258_02376, A0A0C5VVD7)
  3-phosphoshikimate + phosphoenolpyruvate = 5-O-(1-carboxyvinyl)-3-phosphoshikimate + phosphate [RHEA:21256]
Step 7 of 7: chorismate synthase (EC 4.2.3.5). Genes: aroC (YC6258_03143, A0A0C5VXQ5)
  5-O-(1-carboxyvinyl)-3-phosphoshikimate = chorismate + phosphate [RHEA:21020]
